EMBL GEMs Acetobacterium bakii DSM 8239: Transport, Inner Membrane
Organism: Acetobacterium bakii DSM 8239
86 reactions and 48 genes.
The model file names no subsystems; reactions are grouped by the subsystem or pathway that their identifiers have in BiGG, VMH, KEGG or MetaCyc, so a group may be only a fragment of its pathway.

1. 1,3-propanediol transporter (facilitated diffusion, periplasm)
   1,3-Propanediol [periplasm] ⇌ 1,3-Propanediol [cytosol]

2. 2-Acyl-sn-glycero-3-phosphatidate (n-C14:0) transporter via facilitated diffusion (periplasm)
   2-tetradecanoyl-sn-glycerol 3-phosphate [periplasm] → 2-tetradecanoyl-sn-glycerol 3-phosphate [cytosol]

3. 2-Acyl-sn-glycero-3-phosphoethanolamine (n-C12:0) transporter via facilitated diffusion (periplasm)
   2-Acyl-sn-glycero-3-phosphoethanolamine (n-C12:0) [periplasm] → 2-Acyl-sn-glycero-3-phosphoethanolamine (n-C12:0) [cytosol]

4. 2-Acyl-sn-glycero-3-phosphoethanolamine (n-C14:0) transporter via facilitated diffusion (periplasm)
   2-Acyl-sn-glycero-3-phosphoethanolamine (n-C14:0) [periplasm] → 2-Acyl-sn-glycero-3-phosphoethanolamine (n-C14:0) [cytosol]

5. 2-Acyl-sn-glycero-3-phosphoethanolamine (n-C14:1) transporter via facilitated diffusion (periplasm)
   2-Acyl-sn-glycero-3-phosphoethanolamine (n-C14:1) [periplasm] → 2-Acyl-sn-glycero-3-phosphoethanolamine (n-C14:1) [cytosol]

6. 2-Acyl-sn-glycero-3-phosphoethanolamine (n-C16:0) transporter via facilitated diffusion (periplasm)
   2-Acyl-sn-glycero-3-phosphoethanolamine (n-C16:0) [periplasm] → 2-Acyl-sn-glycero-3-phosphoethanolamine (n-C16:0) [cytosol]

7. 2-Acyl-sn-glycero-3-phosphoethanolamine (n-C16:1) transporter via facilitated diffusion (periplasm)
   2-Acyl-sn-glycero-3-phosphoethanolamine (n-C16:1) [periplasm] → 2-Acyl-sn-glycero-3-phosphoethanolamine (n-C16:1) [cytosol]

8. 2-Acyl-sn-glycero-3-phosphoethanolamine (n-C18:0) transporter via facilitated diffusion (periplasm)
   2-Acyl-sn-glycero-3-phosphoethanolamine (n-C18:0) [periplasm] → 2-Acyl-sn-glycero-3-phosphoethanolamine (n-C18:0) [cytosol]

9. 2-Acyl-sn-glycero-3-phosphoethanolamine (n-C18:1) transporter via facilitated diffusion (periplasm)
   2-Acyl-sn-glycero-3-phosphoethanolamine (n-C18:1) [periplasm] → 2-Acyl-sn-glycero-3-phosphoethanolamine (n-C18:1) [cytosol]

10. 2-Acyl-sn-glycero-3-phosphoglycerol (n-C12:0) transporter via facilitated diffusion (periplasm)
   2-Acyl-sn-glycero-3-phosphoglycerol (n-C12:0) [periplasm] → 2-Acyl-sn-glycero-3-phosphoglycerol (n-C12:0) [cytosol]

11. 2-Acyl-sn-glycero-3-phosphoglycerol (n-C16:1) transporter via facilitated diffusion (periplasm)
   2-Acyl-sn-glycero-3-phosphoglycerol (n-C16:1) [periplasm] → 2-Acyl-sn-glycero-3-phosphoglycerol (n-C16:1) [cytosol]

12. 2-Acyl-sn-glycero-3-phosphoglycerol (n-C18:1) transporter via facilitated diffusion (periplasm)
   2-Acyl-sn-glycero-3-phosphoglycerol (n-C18:1) [periplasm] → 2-Acyl-sn-glycero-3-phosphoglycerol (n-C18:1) [cytosol]

13. Na+/Isovalerate symport (periplasm)
   Sodium [periplasm] + 3-Methylbutanoic acid [periplasm] → Sodium [cytosol] + 3-Methylbutanoic acid [cytosol]

14. 4 hydroxyphenylacetate transport in via proton symport periplasm
   H+ [periplasm] + 4-Hydroxyphenylacetate [periplasm] → H+ [cytosol] + 4-Hydroxyphenylacetate [cytosol]
   Genes: WP_050738399.1

15. Aerobactin transport via ABC system (periplasm)
   ATP [cytosol] + H2O [cytosol] + Aerobactin [periplasm] → ADP [cytosol] + Aerobactin [cytosol] + H+ [cytosol] + Phosphate [cytosol]

16. L-arginine transport via ABC system (periplasm), EC 3.6.3.21
   ATP [cytosol] + H2O [cytosol] + L-Arginine [periplasm] → ADP [cytosol] + L-Arginine [cytosol] + H+ [cytosol] + Phosphate [cytosol]
   Genes: WP_050738807.1 and WP_050739791.1

17. Arginine/agmatine antiport (periplasm)
   Agmatine [cytosol] + L-Arginine [periplasm] ⇌ L-Arginine [cytosol] + Agmatine [periplasm]
   Genes: WP_050739492.1

18. L-asparagine reversible transport via proton symport (periplasm)
   L-Asparagine [periplasm] + H+ [periplasm] ⇌ L-Asparagine [cytosol] + H+ [cytosol]

19. Arsenite transporter via sodium antiport (periplasm)
   Arsenite [cytosol] + Sodium [periplasm] → Sodium [cytosol] + Arsenite [periplasm]

20. Arsenate reversible transport via symport (periplasm)
   H+ [periplasm] + Arsenate [periplasm] ⇌ Arsenate [cytosol] + H+ [cytosol]
   Genes: WP_050740862.1

21. L-aspartate transport in via proton symport (periplasm)
   L-Aspartate [periplasm] + H+ [periplasm] → L-Aspartate [cytosol] + H+ [cytosol]
   Genes: WP_050740220.1

22. Butanesulfonate transport via ABC system (periplasm)
   ATP [cytosol] + H2O [cytosol] + Butanesulfonate [periplasm] → ADP [cytosol] + Butanesulfonate [cytosol] + H+ [cytosol] + Phosphate [cytosol]
   Genes: (WP_050738526.1 and WP_050741971.1 and WP_050741972.1) or (WP_050738566.1 and WP_050738567.1 and WP_050738568.1) or (WP_050741970.1 and WP_050741971.1 and WP_050741972.1)

23. Benzoate transport in via proton symport (periplasm)
   H+ [periplasm] + Benzoate [periplasm] → H+ [cytosol] + Benzoate [cytosol]
   Genes: WP_050739362.1

24. Calcium transport via ABC system (periplasm), EC 3.6.3.8
   ATP [cytosol] + H2O [cytosol] + Calcium [periplasm] → ADP [cytosol] + Calcium [cytosol] + H+ [cytosol] + Phosphate [cytosol]
   Genes: WP_050740001.1

25. Choline transport via proton symport (periplasm)
   Choline [periplasm] + H+ [periplasm] → Choline [cytosol] + H+ [cytosol]
   Genes: WP_050739044.1 or WP_050741512.1

26. CO2 transporter via diffusion (periplasm)
   CO2 [periplasm] ⇌ CO2 [cytosol]
   Genes: none (spontaneous)

27. L-carnitine outward transport (H+ antiport)
   L-Carnitine [periplasm] + H+ [periplasm] ⇌ L-Carnitine [cytosol] + H+ [cytosol]

28. Carnitine/butyrobetaine antiporter (periplasm)
   Gamma-butyrobetaine [cytosol] + L-Carnitine [periplasm] → L-Carnitine [cytosol] + Gamma-butyrobetaine [periplasm]
   Genes: WP_050739235.1

29. Ethanol reversible transport via diffusion (periplasm)
   Ethanol [periplasm] ⇌ Ethanol [cytosol]
   Genes: none (spontaneous)

30. Fatty-acid--CoA ligase (isobutanoate transport via vectoral Co-A coupling)
   ATP [cytosol] + CoA [cytosol] + H+ [periplasm] + Isobutyrate [periplasm] → AMP [cytosol] + H+ [cytosol] + Diphosphate [cytosol] + Isobutyryl-CoA [cytosol]
   Genes: WP_083439443.1

31. Fatty-acid--CoA ligase (butanoate transport via vectoral Co-A coupling)
   ATP [cytosol] + CoA [cytosol] + Butyrate (n-C4:0) [periplasm] + H+ [periplasm] → AMP [cytosol] + Butanoyl-CoA [cytosol] + H+ [cytosol] + Diphosphate [cytosol]
   Genes: WP_083439443.1

32. Fatty-acid--CoA ligase (isovalerate transport via vectoral Co-A coupling)
   ATP [cytosol] + CoA [cytosol] + H+ [periplasm] + 3-Methylbutanoic acid [periplasm] → AMP [cytosol] + H+ [cytosol] + Diphosphate [cytosol] + Isovaleryl-CoA [cytosol]
   Genes: WP_083439443.1

33. Enterochelin transport2 via ABC system periplasm
   ATP [cytosol] + Enterochelin [cytosol] + H2O [cytosol] → ADP [cytosol] + H+ [cytosol] + Phosphate [cytosol] + Enterochelin [periplasm]
   Genes: WP_050741358.1

34. L-glutamine transport via ABC system (periplasm), EC 3.6.3.21
   ATP [cytosol] + H2O [cytosol] + L-Glutamine [periplasm] → ADP [cytosol] + L-Glutamine [cytosol] + H+ [cytosol] + Phosphate [cytosol]
   Genes: (WP_050738807.1 and WP_050739791.1) or (WP_050738806.1 and WP_050738807.1 and WP_050738808.1) or (WP_050738806.1 and WP_050738807.1 and WP_050739789.1) or (WP_050738807.1 and WP_050738808.1 and WP_050739295.1) or (WP_050738807.1 and WP_050738808.1 and WP_050740069.1)

35. L-glutamate transport via proton symport, reversible (periplasm)
   L-Glutamate [periplasm] + H+ [periplasm] ⇌ L-Glutamate [cytosol] + H+ [cytosol]
   Genes: WP_050740220.1

36. Glycine betaine transport via proton symport (periplasm)
   Glycine betaine [periplasm] + H+ [periplasm] → Glycine betaine [cytosol] + H+ [cytosol]
   Genes: WP_050741512.1

37. Glycerol transport via channel (periplasm)
   Glycerol [cytosol] ⇌ Glycerol [periplasm]
   Genes: none (spontaneous)

38. Glycine transport in via proton symport (periplasm)
   Glycine [periplasm] + H+ [periplasm] → Glycine [cytosol] + H+ [cytosol]
   Genes: WP_050741512.1

39. Reduced glutathione via ABC system (periplasm)
   ATP [cytosol] + H2O [cytosol] + Reduced glutathione [periplasm] → ADP [cytosol] + Reduced glutathione [cytosol] + H+ [cytosol] + Phosphate [cytosol]
   Genes: (WP_050738605.1 and WP_050740966.1 and WP_050740981.1 and WP_050741346.1) or (WP_050738605.1 and WP_050740966.1 and WP_050740981.1 and WP_050741406.1)

40. H2O transport via diffusion (periplasm)
   H2O [periplasm] ⇌ H2O [cytosol]
   Genes: none (spontaneous)

41. Hydrogen transport diffusion (periplasm)
   H2 [periplasm] ⇌ H2 [cytosol]
   Genes: none (spontaneous)

42. Hexanoate transport via proton symport, reversible (periplasm)
   H+ [periplasm] + Hexanoate (n-C6:0) [periplasm] ⇌ H+ [cytosol] + Hexanoate (n-C6:0) [cytosol]

43. Hypoxanthine transport (periplasm)
   Hypoxanthine [periplasm] ⇌ Hypoxanthine [cytosol]

44. L-alanyl-L-glutamate transport in via proton symport (periplasm)
   L-alanine-L-glutamate [periplasm] + H+ [periplasm] → L-alanine-L-glutamate [cytosol] + H+ [cytosol]

45. L-lysine transport via ABC system (periplasm), EC 3.6.3.21
   ATP [cytosol] + H2O [cytosol] + L-Lysine [periplasm] → ADP [cytosol] + H+ [cytosol] + L-Lysine [cytosol] + Phosphate [cytosol]
   Genes: WP_050738807.1 and WP_050739791.1

46. Methanol reversible transport via diffusion (periplasm)
   Methanol [periplasm] ⇌ Methanol [cytosol]
   Genes: none (spontaneous)

47. Methanesulfonate transport via ABC system (periplasm)
   ATP [cytosol] + H2O [cytosol] + Methanesulfonate [periplasm] → ADP [cytosol] + H+ [cytosol] + Methanesulfonate [cytosol] + Phosphate [cytosol]
   Genes: (WP_050738526.1 and WP_050741971.1 and WP_050741972.1) or (WP_050738566.1 and WP_050738567.1 and WP_050738568.1) or (WP_050741970.1 and WP_050741971.1 and WP_050741972.1)

48. Nitrate transport in via proton symport (periplasm)
   H+ [periplasm] + Nitrate [periplasm] → H+ [cytosol] + Nitrate [cytosol]

49. Oxalate:Formate antiporter (periplasm)
   Formate [cytosol] + Oxalate [periplasm] ⇌ Oxalate [cytosol] + Formate [periplasm]
   Genes: WP_050741394.1

50. Phosphatidate transport via ABC system (n-C14:0, periplasm)
   ATP [cytosol] + H2O [cytosol] + 1,2-ditetradecanoyl-sn-glycerol 3-phosphate [cytosol] → ADP [cytosol] + H+ [cytosol] + Phosphate [cytosol] + 1,2-ditetradecanoyl-sn-glycerol 3-phosphate [periplasm]
   Genes: WP_050738797.1 or WP_050741357.1

51. Phosphatidylethanolamine transport via ABC system (n-C12:0, periplasm)
   ATP [cytosol] + H2O [cytosol] + Phosphatidylethanolamine (didodecanoyl, n-C12:0) [cytosol] → ADP [cytosol] + H+ [cytosol] + Phosphate [cytosol] + Phosphatidylethanolamine (didodecanoyl, n-C12:0) [periplasm]
   Genes: WP_050738797.1 or WP_050741357.1 or WP_050741482.1

52. Phosphatidylethanolamine transport via ABC system (n-C14:0, periplasm)
   ATP [cytosol] + H2O [cytosol] + Phosphatidylethanolamine (ditetradecanoyl, n-C14:0) [cytosol] → ADP [cytosol] + H+ [cytosol] + Phosphate [cytosol] + Phosphatidylethanolamine (ditetradecanoyl, n-C14:0) [periplasm]
   Genes: WP_050738797.1 or WP_050741357.1

53. Phosphatidylethanolamine transport via ABC system (n-C14:1, periplasm)
   ATP [cytosol] + H2O [cytosol] + Phosphatidylethanolamine (ditetradec-7-enoyl, n-C14:1) [cytosol] → ADP [cytosol] + H+ [cytosol] + Phosphate [cytosol] + Phosphatidylethanolamine (ditetradec-7-enoyl, n-C14:1) [periplasm]
   Genes: WP_050738797.1 or WP_050741357.1

54. Phosphatidylethanolamine transport via ABC system (n-C16:0, periplasm)
   ATP [cytosol] + H2O [cytosol] + Phosphatidylethanolamine (dihexadecanoyl, n-C16:0) [cytosol] → ADP [cytosol] + H+ [cytosol] + Phosphate [cytosol] + Phosphatidylethanolamine (dihexadecanoyl, n-C16:0) [periplasm]
   Genes: WP_050738797.1 or WP_050741357.1 or WP_050741482.1

55. Phosphatidylethanolamine transport via ABC system (n-C16:1, periplasm)
   ATP [cytosol] + H2O [cytosol] + Phosphatidylethanolamine (dihexadec-9enoyl, n-C16:1) [cytosol] → ADP [cytosol] + H+ [cytosol] + Phosphate [cytosol] + Phosphatidylethanolamine (dihexadec-9enoyl, n-C16:1) [periplasm]
   Genes: WP_050738797.1 or WP_050741357.1 or WP_050741482.1

56. Phosphatidylethanolamine transport via ABC system (n-C18:0, periplasm)
   ATP [cytosol] + H2O [cytosol] + Phosphatidylethanolamine (dioctadecanoyl, n-C18:0) [cytosol] → ADP [cytosol] + H+ [cytosol] + Phosphate [cytosol] + Phosphatidylethanolamine (dioctadecanoyl, n-C18:0) [periplasm]
   Genes: WP_050738797.1 or WP_050741357.1 or WP_050741482.1

57. Phosphatidylethanolamine transport via ABC system (n-C18:1, periplasm)
   ATP [cytosol] + H2O [cytosol] + Phosphatidylethanolamine (dioctadec-11-enoyl, n-C18:1) [cytosol] → ADP [cytosol] + H+ [cytosol] + Phosphate [cytosol] + Phosphatidylethanolamine (dioctadec-11-enoyl, n-C18:1) [periplasm]
   Genes: WP_050738797.1 or WP_050741357.1 or WP_050741482.1

58. Phosphatidylglycerol transport via ABC system (n-C12:0, periplasm)
   ATP [cytosol] + H2O [cytosol] + Phosphatidylglycerol (didodecanoyl, n-C12:0) [cytosol] → ADP [cytosol] + H+ [cytosol] + Phosphate [cytosol] + Phosphatidylglycerol (didodecanoyl, n-C12:0) [periplasm]
   Genes: WP_050738797.1 or WP_050741357.1

59. Phosphatidylglycerol transport via ABC system (n-C16:0, periplasm)
   ATP [cytosol] + H2O [cytosol] + Phosphatidylglycerol (dihexadecanoyl, n-C16:0) [cytosol] → ADP [cytosol] + H+ [cytosol] + Phosphate [cytosol] + Phosphatidylglycerol (dihexadecanoyl, n-C16:0) [periplasm]
   Genes: WP_050738797.1 or WP_050741357.1

60. Phosphatidylglycerol transport via ABC system (n-C16:1, periplasm)
   ATP [cytosol] + H2O [cytosol] + Phosphatidylglycerol (dihexadec-9-enoyl, n-C16:1) [cytosol] → ADP [cytosol] + H+ [cytosol] + Phosphate [cytosol] + Phosphatidylglycerol (dihexadec-9-enoyl, n-C16:1) [periplasm]
   Genes: WP_050738797.1 or WP_050741357.1

61. Phosphatidylglycerol transport via ABC system (n-C18:0, periplasm)
   ATP [cytosol] + H2O [cytosol] + Phosphatidylglycerol (dioctadecanoyl, n-C18:0) [cytosol] → ADP [cytosol] + H+ [cytosol] + Phosphate [cytosol] + Phosphatidylglycerol (dioctadecanoyl, n-C18:0) [periplasm]
   Genes: WP_050738797.1 or WP_050741357.1

62. Phosphatidylglycerol transport via ABC system (n-C18:1, periplasm)
   ATP [cytosol] + H2O [cytosol] + Phosphatidylglycerol (dioctadec-11-enoyl, n-C18:1) [cytosol] → ADP [cytosol] + H+ [cytosol] + Phosphate [cytosol] + Phosphatidylglycerol (dioctadec-11-enoyl, n-C18:1) [periplasm]
   Genes: WP_050738797.1 or WP_050741357.1

63. Phosphatidylglycerophosphate transport via ABC system (n-C12:0, periplasm)
   ATP [cytosol] + H2O [cytosol] + Phosphatidylglycerophosphate (didodecanoyl, n-C12:0) [cytosol] → ADP [cytosol] + H+ [cytosol] + Phosphate [cytosol] + Phosphatidylglycerophosphate (didodecanoyl, n-C12:0) [periplasm]
   Genes: WP_050738797.1 or WP_050741357.1 or WP_050741482.1

64. Phosphatidylglycerophosphate transport via ABC system (n-C14:0, periplasm)
   ATP [cytosol] + H2O [cytosol] + Phosphatidylglycerophosphate (ditetradecanoyl, n-C14:0) [cytosol] → ADP [cytosol] + H+ [cytosol] + Phosphate [cytosol] + Phosphatidylglycerophosphate (ditetradecanoyl, n-C14:0) [periplasm]
   Genes: WP_050738797.1 or WP_050741357.1

65. Phosphatidylglycerophosphate transport via ABC system (n-C16:0, periplasm)
   ATP [cytosol] + H2O [cytosol] + Phosphatidylglycerophosphate (dihexadecanoyl, n-C16:0) [cytosol] → ADP [cytosol] + H+ [cytosol] + Phosphate [cytosol] + Phosphatidylglycerophosphate (dihexadecanoyl, n-C16:0) [periplasm]
   Genes: WP_050738797.1 or WP_050741357.1 or WP_050741482.1

66. Phosphatidylglycerophosphate transport via ABC system (n-C16:1, periplasm)
   ATP [cytosol] + H2O [cytosol] + Phosphatidylglycerophosphate (dihexadec-9-enoyl, n-C16:1) [cytosol] → ADP [cytosol] + H+ [cytosol] + Phosphate [cytosol] + Phosphatidylglycerophosphate (dihexadec-9-enoyl, n-C16:1) [periplasm]
   Genes: WP_050738797.1 or WP_050741357.1 or WP_050741482.1

67. Phosphatidylglycerophosphate transport via ABC system (n-C18:0, periplasm)
   ATP [cytosol] + H2O [cytosol] + Phosphatidylglycerophosphate (dioctadecanoyl, n-C18:0) [cytosol] → ADP [cytosol] + H+ [cytosol] + Phosphate [cytosol] + Phosphatidylglycerophosphate (dioctadecanoyl, n-C18:0) [periplasm]
   Genes: WP_050738797.1 or WP_050741357.1 or WP_050741482.1

68. Phosphatidylglycerophosphate transport via ABC system (n-C18:1, periplasm)
   ATP [cytosol] + H2O [cytosol] + Phosphatidylglycerophosphate (dioctadec-11-enoyl, n-C18:1) [cytosol] → ADP [cytosol] + H+ [cytosol] + Phosphate [cytosol] + Phosphatidylglycerophosphate (dioctadec-11-enoyl, n-C18:1) [periplasm]
   Genes: WP_050738797.1 or WP_050741357.1 or WP_050741482.1

69. Protoheme transport via ABC system (periplasm), EC 3.6.3.41
   ATP [cytosol] + H2O [cytosol] + Protoheme [cytosol] → ADP [cytosol] + H+ [cytosol] + Phosphate [cytosol] + Protoheme [periplasm]
   Genes: WP_050738309.1 and WP_050738359.1 and WP_050739924.1

70. Phosphate transport in via three Na+ symporter (periplasm)
   3 Sodium [periplasm] + Phosphate [periplasm] → 3 Sodium [cytosol] + Phosphate [cytosol]
   Genes: WP_050739094.1

71. Inorganic diphosphatase (one proton translocation) (periplasm), EC 3.6.1.1
   H2O [cytosol] + Diphosphate [cytosol] → 2 Phosphate [cytosol] + H+ [periplasm]
   Genes: WP_050739103.1

72. Na+/Propionate symporter (periplasm)
   Sodium [periplasm] + Propionate (n-C3:0) [periplasm] → Sodium [cytosol] + Propionate (n-C3:0) [cytosol]
   Genes: WP_050739200.1

73. L-proline reversible transport via proton symport (periplasm)
   H+ [periplasm] + L-Proline [periplasm] ⇌ H+ [cytosol] + L-Proline [cytosol]

74. Na+/Proline-L symporter (periplasm)
   Sodium [periplasm] + L-Proline [periplasm] → Sodium [cytosol] + L-Proline [cytosol]
   Genes: WP_050739200.1

75. Putrescine transport via ABC system (periplasm), EC 3.6.3.31
   ATP [cytosol] + H2O [cytosol] + Putrescine [periplasm] → ADP [cytosol] + H+ [cytosol] + Phosphate [cytosol] + Putrescine [cytosol]
   Genes: WP_050738471.1

76. Salmochelin S4 transport via ABC system periplasm
   ATP [cytosol] + H2O [cytosol] + Salmochelin-S4 [cytosol] → ADP [cytosol] + H+ [cytosol] + Phosphate [cytosol] + Salmochelin-S4 [periplasm]
   Genes: WP_050741358.1

77. UHBZ1t LPAREN pp RPAREN
   H+ [periplasm] + 4-Hydroxybenzoate [periplasm] ⇌ 4-Hydroxybenzoate [cytosol] + H+ [cytosol]

78. Uracil transport in via proton symport (periplasm)
   H+ [periplasm] + Uracil [periplasm] → H+ [cytosol] + Uracil [cytosol]
   Genes: WP_050740338.1

79. D-carnitine outward transport (H+ antiport)
   D-Carnitine [periplasm] + H+ [periplasm] ⇌ D-Carnitine [cytosol] + H+ [cytosol]

80. L-carnitine/D-carnitine antiporter (periplasm)
   D-Carnitine [cytosol] + L-Carnitine [periplasm] → L-Carnitine [cytosol] + D-Carnitine [periplasm]
   Genes: WP_050739235.1

81. L-cysteine uptake via ABC system (periplasm), EC 3.6.3.21
   ATP [cytosol] + H2O [cytosol] + L-Cysteine [periplasm] → ADP [cytosol] + L-Cysteine [cytosol] + H+ [cytosol] + Phosphate [cytosol]
   Genes: WP_050738807.1 and WP_050739789.1 and WP_050740912.1

82. L-cysteine export via facilitated transport
   L-Cysteine [cytosol] → L-Cysteine [periplasm]
   Genes: WP_050740520.1 or WP_050740835.1

83. D-arabinose transport via proton symport (periplasm)
   H+ [periplasm] + D Arabinose [periplasm] → H+ [cytosol] + D Arabinose [cytosol]

84. D-arabinose transport via proton antiport (periplasm)
   H+ [periplasm] + D Arabinose [cytosol] → H+ [cytosol] + D Arabinose [periplasm]
   Genes: WP_050739274.1

85. Melibiose transport in via symport (periplasm)
   H+ [periplasm] + Melibiose [periplasm] → H+ [cytosol] + Melibiose [cytosol]
   Genes: WP_050739800.1 or WP_050741534.1

86. Melibiose transport in via antiport (periplasm)
   Melibiose [cytosol] + H+ [periplasm] → H+ [cytosol] + Melibiose [periplasm]